Pathway: Phenylalanine, tyrosine and tryptophan biosynthesis - Geobacillus genomosp. 3
KEGG pathway gjf00400
Organism: Geobacillus genomosp. 3 (Prokaryotes > Bacteria > Bacilli > Geobacillus)
Projected from a reference pathway through KEGG orthologs, so not all of it need apply to this organism.
Class: Metabolism > Amino acid metabolism

[Shikimate pathway, phosphoenolpyruvate + erythrose-4P => chorismate (module M00022, complete in this genome)]
(1) Phosphoenolpyruvate + D-Erythrose 4-phosphate => 2-Dehydro-3-deoxy-D-arabino-heptonate 7-phosphate. Phosphoenolpyruvate + D-Erythrose 4-phosphate + H2O <=> 2-Dehydro-3-deoxy-D-arabino-heptonate 7-phosphate + Orthophosphate (R01826, EC 2.5.1.54). Catalysed by 3-deoxy-7-phosphoheptulonate synthase / chorismate mutase: M493_14520.
(2) 2-Dehydro-3-deoxy-D-arabino-heptonate 7-phosphate => 3-Dehydroquinate. 2-Dehydro-3-deoxy-D-arabino-heptonate 7-phosphate <=> 3-Dehydroquinate + Orthophosphate (R03083, EC 4.2.3.4). Catalysed by 3-dehydroquinate synthase: M493_11350.
(3) 3-Dehydroquinate <=> 3-Dehydroshikimate. 3-Dehydroquinate <=> 3-Dehydroshikimate + H2O (R03084, EC 4.2.1.10). Catalysed by 3-dehydroquinate dehydratase I: M493_10515.
(4) 3-Dehydroshikimate <=> Shikimate. Shikimate + NADP+ <=> 3-Dehydroshikimate + NADPH + H+ (R02413, EC 1.1.1.25). Catalysed by shikimate dehydrogenase: M493_13090.
(5) Shikimate => Shikimate 3-phosphate. ATP + Shikimate <=> ADP + Shikimate 3-phosphate (R02412, EC 2.7.1.71). Catalysed by shikimate kinase: M493_10510.
(6) Shikimate 3-phosphate <=> 5-O-(1-Carboxyvinyl)-3-phosphoshikimate. Phosphoenolpyruvate + Shikimate 3-phosphate <=> Orthophosphate + 5-O-(1-Carboxyvinyl)-3-phosphoshikimate (R03460, EC 2.5.1.19). Catalysed by 3-phosphoshikimate 1-carboxyvinyltransferase: M493_11300.
(7) 5-O-(1-Carboxyvinyl)-3-phosphoshikimate => Chorismate. 5-O-(1-Carboxyvinyl)-3-phosphoshikimate <=> Chorismate + Orthophosphate (R01714, EC 4.2.3.5). Catalysed by chorismate synthase: M493_11355.

[Tryptophan biosynthesis, chorismate => tryptophan (module M00023, partly present)]
(1) Chorismate => Anthranilate. Chorismate + Ammonia <=> Anthranilate + Pyruvate + H2O (R00985, EC 4.1.3.27). Catalysed by anthranilate synthase component I: M493_11340. Alternatively: Chorismate + L-Glutamine <=> Anthranilate + Pyruvate + L-Glutamate (R00986, EC 4.1.3.27). Catalysed by anthranilate synthase component I: M493_11340.
(2) Anthranilate <=> N-(5-Phospho-D-ribosyl)anthranilate. N-(5-Phospho-D-ribosyl)anthranilate + Diphosphate <=> Anthranilate + 5-Phospho-alpha-D-ribose 1-diphosphate (R01073, EC 2.4.2.18). Catalysed by anthranilate phosphoribosyltransferase: M493_11335.
(3) N-(5-Phospho-D-ribosyl)anthranilate <=> 1-(2-Carboxyphenylamino)-1-deoxy-D-ribulose 5-phosphate (R03509, EC 5.3.1.24). Catalysed by phosphoribosylanthranilate isomerase: M493_11325.
(4) 1-(2-Carboxyphenylamino)-1-deoxy-D-ribulose 5-phosphate <=> Indoleglycerol phosphate. 1-(2-Carboxyphenylamino)-1-deoxy-D-ribulose 5-phosphate <=> Indoleglycerol phosphate + CO2 + H2O (R03508, EC 4.1.1.48). Catalysed by indole-3-glycerol phosphate synthase: M493_11330.
(5) Indoleglycerol phosphate <=> L-Tryptophan. L-Serine + Indoleglycerol phosphate <=> L-Tryptophan + D-Glyceraldehyde 3-phosphate + H2O (R02722, EC 4.2.1.20). Catalysed by tryptophan synthase alpha chain: trpA (M493_11315); tryptophan synthase beta chain: M493_10750, M493_11320.

[Phenylalanine biosynthesis, chorismate => phenylpyruvate => phenylalanine (module M00024, partly present)]
(1) Chorismate <=> Prephenate (R01715, EC 5.4.99.5). Catalysed by chorismate mutase: M493_11345; chorismate mutase: M493_13505; 3-deoxy-7-phosphoheptulonate synthase / chorismate mutase: M493_14520.
(2) Prephenate => Phenylpyruvate. Prephenate <=> Phenylpyruvate + H2O + CO2 (R01373, EC 4.2.1.51). Catalysed by prephenate dehydratase: M493_13500.
(3) Phenylpyruvate <=> L-Phenylalanine. L-Phenylalanine + 2-Oxoglutarate <=> Phenylpyruvate + L-Glutamate (R00694, EC 2.6.1.1, 2.6.1.9). Catalysed by aspartate aminotransferase: M493_11180; histidinol-phosphate aminotransferase: M493_11310.

[Tyrosine biosynthesis, chorismate => HPP => tyrosine (module M00025, partly present)]
(1) Chorismate <=> Prephenate. Reaction R01715 (M493_11345, M493_13505, M493_14520), as in step 1 of module M00024.
(2) Prephenate <=> 3-(4-Hydroxyphenyl)pyruvate. Prephenate + NAD+ <=> 3-(4-Hydroxyphenyl)pyruvate + CO2 + NADH + H+ (R01728, EC 1.3.1.12). Catalysed by prephenate dehydrogenase: M493_11305.
(3) 3-(4-Hydroxyphenyl)pyruvate <=> L-Tyrosine. L-Tyrosine + 2-Oxoglutarate <=> 3-(4-Hydroxyphenyl)pyruvate + L-Glutamate (R00734, EC 2.6.1.1, 2.6.1.9). Catalysed by aspartate aminotransferase: M493_11180; histidinol-phosphate aminotransferase: M493_11310.

[Further reactions]
* L-Arogenate => L-Phenylalanine. L-Arogenate <=> L-Phenylalanine + H2O + CO2 (R00691, EC 4.2.1.51). Catalysed by prephenate dehydratase: M493_13500.
* Indoleglycerol phosphate <=> Indole. Indoleglycerol phosphate <=> Indole + D-Glyceraldehyde 3-phosphate (R02340, EC 4.2.1.20). Catalysed by tryptophan synthase alpha chain: trpA; tryptophan synthase beta chain: M493_10750, M493_11320.
* Indole => L-Tryptophan. L-Serine + Indole <=> L-Tryptophan + H2O (R00674, EC 4.2.1.20). Catalysed by tryptophan synthase alpha chain: trpA; tryptophan synthase beta chain: M493_10750, M493_11320.
* L-Phenylalanine <=> Phenylpyruvate. L-Phenylalanine + H2O + NAD+ <=> Phenylpyruvate + Ammonia + NADH + H+ (R00688, EC 1.4.1.20). Catalysed by phenylalanine dehydrogenase: M493_10405.
* L-Phenylalanine => Phenylpyruvate. L-Phenylalanine + H2O + Oxygen <=> Phenylpyruvate + Ammonia + Hydrogen peroxide (R00689, EC 1.4.3.2). Catalysed by L-amino-acid oxidase: M493_01785.
* L-Tyrosine => 3-(4-Hydroxyphenyl)pyruvate. L-Tyrosine + H2O + Oxygen <=> 3-(4-Hydroxyphenyl)pyruvate + Ammonia + Hydrogen peroxide (R00729, EC 1.4.3.2). Catalysed by L-amino-acid oxidase: M493_01785.
* 3-(4-Hydroxyphenyl)pyruvate <=> L-Tyrosine. L-Tyrosine + H2O + NAD+ <=> 3-(4-Hydroxyphenyl)pyruvate + Ammonia + NADH + H+ (R09830, EC 1.4.1.20). Catalysed by phenylalanine dehydrogenase: M493_10405.

[Modules complete in this genome]
* Shikimate pathway, phosphoenolpyruvate + erythrose-4P => chorismate (M00022)
